Pyridoxine 5'-phosphate biosynthesis in Macaca mulatta

Class: Cofactor biosynthesis. Proteins placed by automatic annotation (unreviewed entries).

Sub-pathway: pyridoxine 5'-phosphate from D-erythrose 4-phosphate
Step 3 of 5: phosphoserine transaminase (EC 2.6.1.52). Genes: PSAT1 (F7H2J6)
  O-phospho-L-serine + 2-oxoglutarate = 3-phosphooxypyruvate + L-glutamate [RHEA:14329]

Not placed at a step:
Other members. Genes: ENSMMUG00000018263.4 (F7HPC6), PSAT1 (H9FTM2)
